One subsystem of EMBL GEMs Actibacterium mucosum KCTC 23349, a genome-scale metabolic model of Actibacterium mucosum KCTC 23349: 5 reactions and 9 genes.
The model file names no subsystems; reactions are grouped by the subsystem or pathway that their identifiers have in BiGG, VMH, KEGG or MetaCyc, so a group may be only a fragment of its pathway.

reaction | equation | compartment | EC | gene rule | PMID
Glutamine synthetase | ATP + L-Glutamate + Ammonium -> ADP + L-Glutamine + H+ + Phosphate | cytosol | 6.3.1.2 | WP_035261463.1 or WP_035262147.1 or WP_051588424.1 | -
Glutamate synthase (NADPH) | 2-Oxoglutarate + L-Glutamine + H+ + NADPH -> 2 L-Glutamate + NADP+ | cytosol | 1.4.1.13 | (WP_035255435.1 and WP_035255436.1) or (WP_035258243.1 and WP_035260552.1) | -
Glutamate Decarboxylase | L-Glutamate + H+ -> 4-Aminobutanoate + CO2 | cytosol | 4.1.1.15 | WP_035256910.1 | -
Glutamate dehydrogenase  NAD | L-Glutamate + H2O + NAD+ -> 2-Oxoglutarate + H+ + NADH + Ammonium | cytosol | 1.4.1.4 | WP_035259026.1 | -
Glutamate dehydrogenase (NADP) | L-Glutamate + H2O + NADP+ <-> 2-Oxoglutarate + H+ + NADPH + Ammonium | cytosol | 1.4.1.4 | WP_035259026.1 | -

Genes: WP_035261463.1, WP_035262147.1, WP_051588424.1, WP_035256910.1, WP_035259026.1, WP_035255435.1, WP_035255436.1, WP_035258243.1, WP_035260552.1

Subsystem: Glutamate metabolism